A KEGG organism pathway
Organism: Bombus affinis (rusty patched bumble bee) (Eukaryotes > Animals > Insects > Hymenoptera)
Genes are placed on KEGG's reference pathway by orthology. The organism may not use every step.

Interactions and regulation (reference wiring, genes placed by orthology)
- Key: -> activation, -| inhibition, => induced expression, =| repressed expression, --- binding, -+- dissociation, ..> indirect effect, -/- lost interaction, ... state change.
- 126918506 [ZNF143_76] --- Hcf
- 126920492 [MMAB] -> Cob(II)alamin (binding/association)
- Cob(II)alamin --- 126919269 [MMADHC]
- Cob(II)alamin -> 126919269 [MMADHC] (binding/association)
- 126919269 [MMADHC] ... Cob(II)alamin

Genes
- 126919269: cobalamin trafficking protein CblD [K26006]
- 126920492: corrinoid adenosyltransferase MMAB-like [K00798; EC 2.5.1.17]
- 126918506: zinc finger protein 76-like isoform X1 [K20828]
- Hcf (126918187): host cell factor isoform X1 [K14966]
- Prx2 (126924478): peroxiredoxin 1 [K13279; EC 1.11.1.24]

The pathway described above: Cobalamin transport and metabolism - Bombus affinis (rusty patched bumble bee)
KEGG pathway baff04980
Class: Organismal Systems > Digestive system
